# Protein modification > targeting peptide maturation > endomembrane system > gamma secretase complex > component PEN2

Organism: Oryza sativa Japonica Group
Source: MapMan bin assignment (MapMan store resource 541)

Genes assigned to this bin (1):
- LOC4325239 (probable gamma-secretase subunit PEN-2)

Identifier: 18.11.1.5.3
Parent bin: Protein modification > targeting peptide maturation > endomembrane system > gamma secretase complex
